# Predicted complex ANO5-MARCHF4-PTGIR
Organism: Homo sapiens
Complex Portal accession: CPX-14487

Components:
1. PTGIR (Prostacyclin receptor, UniProt P43119)
2. ANO5 (Anoctamin-5, UniProt Q75V66)
3. MARCHF4 (E3 ubiquitin-protein ligase MARCHF4, UniProt Q9P2E8)

hu.MAP: huMAP3_01494.1
Evidence: machine learning method evidence used in automatic assertion (ECO:0008004)